# Lipopolysaccharide biosynthesis - Palleronia sp. LCG004
KEGG pathway plcg00540
Organism: Palleronia sp. LCG004 (Prokaryotes > Bacteria > Alphaproteobacteria > Palleronia)
Derived from the reference map by orthology, which does not show that the pathway is active here.
Class: Metabolism > Glycan biosynthesis and metabolism

KDO2-lipid A biosynthesis, Raetz pathway, LpxL-LpxM type (module M00060, partly present)
(1) UDP-N-acetyl-alpha-D-glucosamine => UDP-3-O-(3-hydroxytetradecanoyl)-N-acetylglucosamine. (3R)-3-Hydroxytetradecanoyl-[acyl-carrier protein] + UDP-N-acetyl-alpha-D-glucosamine <=> Acyl-carrier protein + UDP-3-O-(3-hydroxytetradecanoyl)-N-acetylglucosamine (R04567, EC 2.3.1.129). Catalysed by UDP-N-acetylglucosamine acyltransferase: lpxA (RVY76_04305).
(2) UDP-3-O-(3-hydroxytetradecanoyl)-N-acetylglucosamine => UDP-3-O-(3-hydroxytetradecanoyl)-D-glucosamine. UDP-3-O-(3-hydroxytetradecanoyl)-N-acetylglucosamine + H2O <=> UDP-3-O-(3-hydroxytetradecanoyl)-D-glucosamine + Acetate (R04587, EC 3.5.1.108). Catalysed by UDP-3-O-[3-hydroxymyristoyl] N-acetylglucosamine deacetylase: lpxC (RVY76_09670).
(3) UDP-3-O-(3-hydroxytetradecanoyl)-D-glucosamine => UDP-2,3-bis(3-hydroxytetradecanoyl)glucosamine. UDP-3-O-(3-hydroxytetradecanoyl)-D-glucosamine + (3R)-3-Hydroxytetradecanoyl-[acyl-carrier protein] <=> UDP-2,3-bis(3-hydroxytetradecanoyl)glucosamine + Acyl-carrier protein (R04550, EC 2.3.1.191). Catalysed by UDP-3-O-[3-hydroxymyristoyl] glucosamine N-acyltransferase: RVY76_02845.
(4) UDP-2,3-bis(3-hydroxytetradecanoyl)glucosamine => Lipid X. UDP-2,3-bis(3-hydroxytetradecanoyl)glucosamine + H2O <=> UMP + Lipid X (R04549, EC 3.6.1.54). Catalysed by UDP-2,3-diacylglucosamine hydrolase: lpxI (RVY76_04310).
(5) UDP-2,3-bis(3-hydroxytetradecanoyl)glucosamine + Lipid X => Lipid A disaccharide. UDP-2,3-bis(3-hydroxytetradecanoyl)glucosamine + Lipid X <=> UDP + Lipid A disaccharide (R04606, EC 2.4.1.182). Catalysed by lipid-A-disaccharide synthase: lpxB (RVY76_04315).
(6) Lipid A disaccharide => 2,3,2'3'-Tetrakis(3-hydroxytetradecanoyl)-D-glucosaminyl-1,6-beta-D-glucosamine 1,4'-bisphosphate. ATP + Lipid A disaccharide <=> ADP + 2,3,2'3'-Tetrakis(3-hydroxytetradecanoyl)-D-glucosaminyl-1,6-beta-D-glucosamine 1,4'-bisphosphate (R04657, EC 2.7.1.130). Catalysed by tetraacyldisaccharide 4'-kinase: lpxK (RVY76_14160).
(7) 2,3,2'3'-Tetrakis(3-hydroxytetradecanoyl)-D-glucosaminyl-1,6-beta-D-glucosamine 1,4'-bisphosphate => 3-Deoxy-D-manno-octulosonyl-lipid IV(A). 2,3,2'3'-Tetrakis(3-hydroxytetradecanoyl)-D-glucosaminyl-1,6-beta-D-glucosamine 1,4'-bisphosphate + CMP-3-deoxy-D-manno-octulosonate <=> 3-Deoxy-D-manno-octulosonyl-lipid IV(A) + CMP (R04658, EC 2.4.99.12). Catalysed by 3-deoxy-D-manno-octulosonic-acid transferase: RVY76_14155.
(8) 3-Deoxy-D-manno-octulosonyl-lipid IV(A) => KDO2-lipid IVA. 3-Deoxy-D-manno-octulosonyl-lipid IV(A) + CMP-3-deoxy-D-manno-octulosonate <=> KDO2-lipid IVA + CMP (R05074, EC 2.4.99.13). Catalysed by 3-deoxy-D-manno-octulosonic-acid transferase: RVY76_14155.
(9) KDO2-lipid IVA => Lauroyl-KDO2-lipid IV(A). Dodecanoyl-[acyl-carrier protein] + KDO2-lipid IVA <=> Lauroyl-KDO2-lipid IV(A) + Acyl-carrier protein (R05146, EC 2.3.1.241). Catalysed by Kdo2-lipid IVA lauroyltransferase/acyltransferase: RVY76_07150.
(10) Lauroyl-KDO2-lipid IV(A) => KDO2-lipid A. Reaction R05075. No gene is listed for this step.

Further reactions
- Octadecanoyl-[acyl-carrier protein] + H. pylori KDO2-lipid IVA <=> Stearoyl-KDO2-lipid IVA + Acyl-carrier protein (R12193, EC 2.3.1.-). Catalysed by Kdo2-lipid IVA lauroyltransferase/acyltransferase: RVY76_07150.
- 3-Deoxy-D-manno-octulosonyl-lipid IV(A) + CMP-3-deoxy-D-manno-octulosonate <=> Di[3-deoxy-D-manno-octulosonyl]-lipid IV(A) + CMP (R06285, EC 2.4.99.13). Catalysed by 3-deoxy-D-manno-octulosonic-acid transferase: RVY76_14155.
